Pyruvate metabolism in Citrobacter koseri ATCC BAA 895
Subsystem of AGORA2 Citrobacter koseri ATCC BAA 895, a genome-scale metabolic model of Citrobacter koseri ATCC BAA 895, version 2.01. It holds 23 reactions and 41 genes.

reaction | equation | compartment | EC | gene rule | PMID
ACALD: acetaldehyde dehydrogenase (acetylating) | Acetaldehyde + CoA + NAD+ <=> Acetyl-CoA + H+ + NADH | cytosol | 1.2.1.10 | 6666666.58943.peg.1147 | -
ACCOACL: Acetyl-CoA:carbon-dioxide ligase (ADP-forming) | Acetyl-CoA + Carboxybiotin-carboxyl-carrier protein => Holocarboxylase (biotin covalent bound to Lys residue of apoC) + Malonyl-CoA | cytosol | 6.4.1.2 | 6666666.58943.peg.405 and 6666666.58943.peg.2739 | -
POR4: Pyruvate-flavodoxin oxidoreductase (EC 1.2.7.-) | Acetyl-CoA + CO2 + Reduced ferredoxin <=> CoA + Oxidized ferredoxin + H+ + Pyruvate | cytosol | 1.2.7.1 | 6666666.58943.peg.1233 | -
LDH_D: D-Lactate Dehydrogenase | D-lactate + NAD+ <=> H+ + NADH + Pyruvate | cytosol | 1.1.1.28 | 6666666.58943.peg.1237 or 6666666.58943.peg.580 | -
PFL: pyruvate formate lyase | CoA + Pyruvate => Acetyl-CoA + Formate | cytosol | 2.3.1.54 | (6666666.58943.peg.1966 or 6666666.58943.peg.174 or 6666666.58943.peg.1863 or 6666666.58943.peg.2620 or 6666666.58943.peg.3891) or (6666666.58943.peg.1864 or 6666666.58943.peg.1965 or 6666666.58943.peg.2619) | -
PTAr: phosphotransacetylase | Acetyl-CoA + phosphate <=> Acetyl phosphate + CoA | cytosol | 2.3.1.8 | 6666666.58943.peg.432 | -
ACKr: acetate kinase | Acetate + ATP <=> Acetyl phosphate + ADP | cytosol | 2.7.2.1 | 6666666.58943.peg.3892 or 6666666.58943.peg.433 | -
ACYP_2: acylphosphatase (2) | Acetyl phosphate + H2O => Acetate + H+ + phosphate | cytosol | 3.6.1.7 | 6666666.58943.peg.1805 | -
POX: pyruvate oxidase | H2O + Pyruvate + Ubiquinone-8 => Acetate + CO2 + Ubiquinol-8 | cytosol | 1.2.2.2 | 6666666.58943.peg.1896 | -
AKGS: 2-Oxogluterate synthase | CO2 + NADH + Succinyl-CoA => 2-Oxoglutarate + CoA + NAD+ | cytosol | 1.2.4.2, 1.8.1.4, 2.3.1.61 | (6666666.58943.peg.2088 and 6666666.58943.peg.2089) or (6666666.58943.peg.3332 and 6666666.58943.peg.3333 and 6666666.58943.peg.3334) | -
ALCD19: alcohol dehydrogenase (glycerol) | D-Glyceraldehyde + H+ + NADH <=> Glycerol + NAD+ | cytosol | 1.1.1.1 | 6666666.58943.peg.1147 or 6666666.58943.peg.4341 or 6666666.58943.peg.3050 or 6666666.58943.peg.3765 or 6666666.58943.peg.4012 | -
LCADi: Lactaldehyde Dehydrogenase | H2O + (S)-lactaldehyde + NAD+ => 2 H+ + L-lactate + NADH | cytosol | 1.2.1.22 | 6666666.58943.peg.4340 or 6666666.58943.peg.2674 or 6666666.58943.peg.1253 | -
L_LACD: L-Lactate dehydrogenase, irreversible | 2 Ferricytochrome c + L-lactate => 2 Ferrocytochrome C + 2 H+ + Pyruvate | cytosol | - | 6666666.58943.peg.1342 or 6666666.58943.peg.4356 | -
L_LACD2: L-Lactate dehydrogenase (ubiquinone) | L-lactate + Ubiquinone-8 => Pyruvate + Ubiquinol-8 | cytosol | 1.1.2.3 | 6666666.58943.peg.1342 or 6666666.58943.peg.4356 | -
L_LACD3: L-Lactate dehydrogenase (menaquinone) | L-lactate + Menaquinone 8 => Menaquinol 8 + Pyruvate | cytosol | 1.1.2.3 | 6666666.58943.peg.1342 or 6666666.58943.peg.4356 | -
ME2: Malic Enzyme (NADP) | L-malate + NADP+ => CO2 + NADPH + Pyruvate | cytosol | 1.1.1.40 | 6666666.58943.peg.286 | -
PPCr: phosphoenolpyruvate carboxylase, reversible | H+ + Oxaloacetate + phosphate <=> CO2 + H2O + Phosphoenolpyruvate | cytosol | 4.1.1.31 | 6666666.58943.peg.2615 | -
DHAPT: Dihydroxyacetone phosphotransferase | glycerone + Phosphoenolpyruvate => Dihydroxyacetone phosphate + Pyruvate | cytosol | 2.7.1.121 | 6666666.58943.peg.1052 or 6666666.58943.peg.1052 or 6666666.58943.peg.1053 or 6666666.58943.peg.1052 or 6666666.58943.peg.1054 or 6666666.58943.peg.1052 | -
MGSA: Methylglyoxal Synthase | Dihydroxyacetone phosphate => methylglyoxal + phosphate | cytosol | 4.2.3.3 | 6666666.58943.peg.1810 | -
LGTHL: Lactoylglutathione Lyase | Reduced glutathione + methylglyoxal => (R)-S-lactoylglutathionate(1-) | cytosol | 4.4.1.5 | 6666666.58943.peg.1442 | -
GLYOX: Hydroxyacylglutathione Hydrolase | H2O + (R)-S-lactoylglutathionate(1-) => Reduced glutathione + H+ + D-lactate | cytosol | 3.1.2.6 | 6666666.58943.peg.2567 | -
D_LACD: D-Lactate dehydrogenase irreversible | 2 Ferricytochrome c + D-lactate => 2 Ferrocytochrome C + 2 H+ + Pyruvate | cytosol | 1.1.2.4, 1.1.2.5 | 6666666.58943.peg.1237 or 6666666.58943.peg.580 | -
LDH_D2: D-lactate dehydrogenase | D-lactate + Ubiquinone-8 => Pyruvate + Ubiquinol-8 | cytosol | 1.1.2.4 | 6666666.58943.peg.1237 or 6666666.58943.peg.580 | -

Genes: 6666666.58943.peg.1147, 6666666.58943.peg.405, 6666666.58943.peg.2739, 6666666.58943.peg.3892, 6666666.58943.peg.433, 6666666.58943.peg.1805, 6666666.58943.peg.2088, 6666666.58943.peg.2089, 6666666.58943.peg.3332, 6666666.58943.peg.3333, 6666666.58943.peg.3334, 6666666.58943.peg.4341, 6666666.58943.peg.3050, 6666666.58943.peg.3765, 6666666.58943.peg.4012, 6666666.58943.peg.1052, 6666666.58943.peg.1053, 6666666.58943.peg.1054, 6666666.58943.peg.1237, 6666666.58943.peg.580, 6666666.58943.peg.2567, 6666666.58943.peg.4340, 6666666.58943.peg.2674, 6666666.58943.peg.1253, 6666666.58943.peg.1442, 6666666.58943.peg.1342, 6666666.58943.peg.4356, 6666666.58943.peg.286, 6666666.58943.peg.1810, 6666666.58943.peg.1966, 6666666.58943.peg.174, 6666666.58943.peg.1863, 6666666.58943.peg.2620, 6666666.58943.peg.3891, 6666666.58943.peg.1864, 6666666.58943.peg.1965, 6666666.58943.peg.2619, 6666666.58943.peg.1233, 6666666.58943.peg.1896, 6666666.58943.peg.2615, 6666666.58943.peg.432